# Amino acid metabolism > degradation > lysine

Organism: Miscanthus sinensis
Source: MapMan bin assignment (PLAZA 5.0)

Amino acid metabolism > degradation > lysine > bifunctional lysine ketoglutarate reductase and saccharopine dehydrogenase (2):
- Misin07G516600
- Misin07G516400

Amino acid metabolism > degradation > lysine > piperideine-6-carboxylate dehydrogenase (2):
- Misin03G180800
- Misin04G200300

Amino acid metabolism > degradation > lysine > D-2-hydroxyglutarate synthase (2):
- Misin01G210900
- Misin02G206500

Amino acid metabolism > degradation > lysine > D-2-hydroxyglutarate dehydrogenase (2):
- Misin03G052000
- Misin04G057700

Identifier: 4.2.4
Parent bin: Amino acid metabolism > degradation
Child terms with annotated genes: Amino acid metabolism > degradation > lysine > bifunctional lysine ketoglutarate reductase and saccharopine dehydrogenase (2); Amino acid metabolism > degradation > lysine > piperideine-6-carboxylate dehydrogenase (2); Amino acid metabolism > degradation > lysine > D-2-hydroxyglutarate synthase (2); Amino acid metabolism > degradation > lysine > D-2-hydroxyglutarate dehydrogenase (2)
